# protein kinase A (PKA) signaling pathway

Organism: Chinchilla lanigera
Source: Rat Genome Database Pathway Ontology annotations
Evidence codes: ISO sequence orthology

Protein kinase A (PKA) signaling is a widely used intracellular pathway and the major route for channeling the cAMP signal. cAMP is regulated by adenylyl cyclases that produce it and phosphodiesterases that hydrolyze it. Compartmentalization of PKA signaling is mediated by the AKAP family of scaffold proteins that bring together the kinase, cAMP modulators and sometimes the targets.

Genes annotated directly (47):
- Pde4a (phosphodiesterase 4A): ISO PMID:17376027
- Pde1b (phosphodiesterase 1B): ISO PMID:17376027
- Akap9 (A-kinase anchoring protein 9): ISO PMID:14715913
- Adcy7 (adenylate cyclase 7): ISO PMID:18948702
- Crhr2 (corticotropin releasing hormone receptor 2): ISO PMID:15911134
- Adcy8 (adenylate cyclase 8): ISO PMID:18948702
- Akap6 (A-kinase anchoring protein 6): ISO PMID:11296225; ISO PMID:14715913
- Pde8b (phosphodiesterase 8B): ISO PMID:17376027
- Akap12 (A-kinase anchoring protein 12): ISO PMID:14715913
- Pde3b (phosphodiesterase 3B): ISO PMID:17376027
- Pde2a (phosphodiesterase 2A): ISO PMID:17376027
- Adcy9 (adenylate cyclase 9): ISO PMID:18948702
- Pde1a (phosphodiesterase 1A): ISO PMID:17376027
- Adcy4 (adenylate cyclase 4): ISO PMID:18948702
- Adcy2 (adenylate cyclase 2): ISO PMID:18948702
- Akap5 (A-kinase anchoring protein 5): ISO PMID:14715913
- Adcy10 (adenylate cyclase 10): ISO PMID:18948702
- Pde4b (phosphodiesterase 4B): ISO PMID:17376027
- Adcy3 (adenylate cyclase 3): ISO PMID:18948702
- Pde4d (phosphodiesterase 4D): ISO PMID:11296225; ISO PMID:17376027
- Adcy1 (adenylate cyclase 1): ISO PMID:18948702
- Ezr (ezrin): ISO PMID:14715913
- Adcy6 (adenylate cyclase 6): ISO PMID:15579502; ISO PMID:18948702
- Pde11a (phosphodiesterase 11A): ISO PMID:17376027
- Pde10a (phosphodiesterase 10A): ISO PMID:17376027
- Prkar2b (protein kinase cAMP-dependent type II regulatory subunit beta): ISO PMID:14715913
- Prkaca (protein kinase cAMP-activated catalytic subunit alpha): ISO PMID:14715913
- Pde3a (phosphodiesterase 3A): ISO PMID:17376027
- Pde4c (phosphodiesterase 4C): ISO PMID:17376027
- Pde7b (phosphodiesterase 7B): ISO PMID:17376027
- Akap11 (A-kinase anchoring protein 11): ISO PMID:14715913; ISO PMID:18385542
- Akap1 (A-kinase anchoring protein 1): ISO PMID:14715913
- Prkar2a (protein kinase cAMP-dependent type II regulatory subunit alpha): ISO PMID:14715913
- Glp1r (glucagon like peptide 1 receptor): ISO PMID:10446905
- Prkacb (protein kinase cAMP-activated catalytic subunit beta): ISO PMID:14715913
- Akap14 (A-kinase anchoring protein 14): ISO PMID:14715913
- Pde8a (phosphodiesterase 8A): ISO PMID:17376027
- Akap4 (A-kinase anchoring protein 4): ISO PMID:14715913
- Akap13 (A-kinase anchoring protein 13): ISO PMID:14715913
- Pde1c (phosphodiesterase 1C): ISO PMID:17376027
- Pde7a (phosphodiesterase 7A): ISO PMID:17376027
- Prkar1b (protein kinase cAMP-dependent type I regulatory subunit beta): ISO PMID:14715913
- Akap3 (A-kinase anchoring protein 3): ISO PMID:14715913
- Akap10 (A-kinase anchoring protein 10): ISO PMID:14715913
- Akap8 (A-kinase anchoring protein 8): ISO PMID:14715913
- Prkar1a (protein kinase cAMP-dependent type I regulatory subunit alpha): ISO PMID:14715913
- Akap7 (A-kinase anchoring protein 7): ISO PMID:14715913; ISO PMID:17901878

Identifier: PW:0000543
Parent terms: is a signaling pathway involving second messengers; is a serine/threonine-specific kinase mediated signaling pathway
